Archaeal ribosomal proteins in Methanotorris igneus Kol 5

Genome GCF_000214415.1 (Euryarchaeota); 28 of 33 orthologous groups present.

- Rpl7Ae, Ribosomal protein L7Ae (RNA K-turn-binding protein) (COG1358): METIG_RS08365 (WP_013799785.1, 117 aa)
- RPP1A, Ribosomal protein L12E/L44/L45/RPP1/RPP2 (COG2058): METIG_RS04690 (WP_013799088.1, 102 aa)
- RPL14A, Ribosomal protein L14E/L6E/L27E (COG2163): METIG_RS02405 (WP_013798654.1, 79 aa)
- RPL15A, Ribosomal protein L15E (COG1632): METIG_RS03300 (WP_013798823.1, 194 aa)
- RPL18A, Ribosomal protein L18E (COG1727): METIG_RS04270 (WP_013799009.1, 120 aa)
- RPL19A, Ribosomal protein L19E (COG2147): METIG_RS04465 (WP_013799045.1, 149 aa)
- RPL20A, Ribosomal protein L20A (L18A) (COG2157): METIG_RS06495 (WP_013799425.1, 76 aa)
- RPL21A, Ribosomal protein L21E (COG2139): METIG_RS03225 (WP_013798807.1, 98 aa)
- RPL24A, Ribosomal protein L24E (COG2075): METIG_RS08355 (WP_013799783.1, 69 aa)
- RPL30E, Ribosomal protein L30E (COG1911): METIG_RS07805 (WP_013799672.1, 105 aa)
- RPL31A, Ribosomal protein L31E (COG2097): METIG_RS06485 (WP_172632635.1, 83 aa)
- Rpl32e, Ribosomal protein L32E (COG1717): METIG_RS04470 (WP_013799046.1, 138 aa)
- RPL34A, Ribosomal protein L34E (COG2174): METIG_RS02415 (WP_013798656.1, 94 aa)
- RPL43A, Ribosomal protein L37AE/L43A (COG1997): METIG_RS04740 (WP_013799101.1, 95 aa)
- RPL37A, Ribosomal protein L37E (COG2126): METIG_RS00060 (WP_013798185.1, 62 aa)
- RPL39, Ribosomal protein L39E (COG2167): METIG_RS02935 (WP_013798757.1, 51 aa)
- RPL40A, Ribosomal protein L40E (COG1552): METIG_RS08800 (WP_013799870.1, 47 aa)
- RPL42A, Ribosomal protein L44E (COG1631): METIG_RS04915 (WP_013799134.1, 93 aa)
- RPS3A, Ribosomal protein S3AE (COG1890): METIG_RS03315 (WP_013798826.1, 231 aa)
- RPS4A, Ribosomal protein S4E (COG1471): METIG_RS04495 (WP_013799051.1, 244 aa)
- RPS6A, Ribosomal protein S6E (S10) (COG2125): METIG_RS06920 (WP_013799505.1, 128 aa)
- RPS8A, Ribosomal protein S8E (COG2007): METIG_RS07215 (WP_013799556.1, 129 aa)
- RPS17A, Ribosomal protein S17E (COG1383): METIG_RS06640 (WP_013799454.1, 63 aa)
- RPS19A, Ribosomal protein S19E (S16A) (COG2238): METIG_RS02920 (WP_013798754.1, 148 aa)
- RPS24A, Ribosomal protein S24E (COG2004): METIG_RS05135 (WP_013799171.1, 100 aa)
- RPS27ae, Ribosomal protein S27AE (COG1998): METIG_RS05130 (WP_013799170.1, 58 aa)
- RPS27A, Ribosomal protein S27E (COG2051): METIG_RS04910 (WP_013799133.1, 61 aa)
- RPS28A, Ribosomal protein S28E/S33 (COG2053): METIG_RS08360 (WP_013799784.1, 75 aa)
Not found in this genome: RPL13 (COG4352), Rpl35A (COG2451), RPS25 (COG4901), RPS26B (COG4830), RPS30 (COG4919)
